Cellular respiration > oxidative phosphorylation > NADH dehydrogenase complex > non-core modules > alpha subcomplex > component NDUFA2
Elaeis guineensis, MapMan bin assignment (PLAZA 5.0)

Identifier: 2.4.1.4.1.2
Parent bin: Cellular respiration > oxidative phosphorylation > NADH dehydrogenase complex > non-core modules > alpha subcomplex

Genes assigned to this bin (1):
- p5.00_sc02855_p0001
